A KEGG organism pathway
Organism: Nocardia huaxiensis (Prokaryotes > Bacteria > Actinomycetota > Nocardia)
Projected from a reference pathway through KEGG orthologs, so not all of it need apply to this organism.

Genes:
* H0264_26875: Ku protein [K10979]
* H0264_05025: ATP-dependent DNA ligase [K01971; EC 6.5.1.1]
* H0264_19415: ATP-dependent DNA ligase [K01971; EC 6.5.1.1]
* H0264_36430: ATP-dependent DNA ligase [K01971; EC 6.5.1.1]

The pathway described above: Non-homologous end-joining - Nocardia huaxiensis
KEGG pathway nhu03450
Class: Genetic Information Processing > Replication and repair

Nonhomologous end joining (NHEJ) eliminates DNA double-strand breaks (DSBs) by direct ligation. NHEJ involves binding of the KU heterodimer to double-stranded DNA ends, recruitment of DNA-PKcs (MRX complex in yeast), processing of ends, and recruitment of the DNA ligase IV (LIG4)-XRCC4 complex, which brings about ligation. A recent study shows that bacteria accomplish NHEJ using just two proteins (Ku and DNA ligase), whereas eukaryotes require many factors. NHEJ repairs DSBs at all stages of the cell cycle, bringing about the ligation of two DNA DSBs without the need for sequence homology, and so is error-prone.
